# Vim
Organism: Rattus norvegicus (translated from human by orthology)
Evidence: text mining, prediction, high-throughput screens or automatic expansion of pathway diagrams; not curated as such by hand
Identifier: P31000
Protein name: Vimentin

Text-mined or predicted regulation:
Phosphorylation at Ser39 by Vim [REACH, Sparser; PMID 26773517, 34087674]; Plk1 [REACH; PMID 16260496]; A0A8I6A2T9 [REACH, Sparser; PMID 26369929]; Rela [REACH; PMID 29781749]; Cdh1 [REACH; PMID 29781749]; Dipk2a [Sparser; PMID 20856200]; A0A8I5Y5L2 [REACH; PMID 26369929]; Mefv [REACH; PMID 21346197]; Calm2 [REACH; PMID 34087674]; Calm2-ps2 [REACH; PMID 34087674]; A0A8I6B409 [REACH; PMID 34087674]; Calm1 [REACH; PMID 34087674]; Rock2 [Sparser]
Phosphorylation at Ser51 by Cdk1 [Sparser; PMID 21422740]; Plk1 [REACH; PMID 16260496]
Phosphorylation at Ser55 by Rab7a [REACH; PMID 23458836, 29104504]; Plk1 [REACH; PMID 16260496]; A0A8I5Y5L2 [REACH; PMID 26369929]
Phosphorylation at Ser56 by A0A0G2K2H2 [REACH; PMID 15766329, 16990256, 26956613]; Vim [REACH; PMID 27457922]; Tpr [REACH; PMID 27603133]; A6J4J4 [REACH; PMID 27603133]; A6KB73 [Sparser; PMID 21465480]
Phosphorylation at Ser83 by Ppara [REACH; PMID 25291543, 29107103]; Camk2g [RLIMS-P, Sparser; PMID 18811945, 24073199]; Cdk1 [REACH; PMID 27603133]; A6J4J4 [REACH; PMID 27603133]
Phosphorylation at Ser412 by Aurkb [PhosphoNetworks]; A0A8I6A2T9 [PhosphoNetworks]
Phosphorylation at Ser459 by Mocos [Sparser; PMID 24282534]